Organism: Miscanthus sinensis
Source: MapMan bin assignment (PLAZA 5.0)

Genes assigned to this bin (2):
- Misin07G546000
- Misin08G332500

MapMan bin: Protein biosynthesis > translation elongation > eEF5 poly-P/G elongation factor activity > regulatory eEF5 hypusination > deoxyhypusine hydroxylase
Identifier: 17.5.3.2.2
Parent bin: Protein biosynthesis > translation elongation > eEF5 poly-P/G elongation factor activity > regulatory eEF5 hypusination
